Polypeptide chain elongation in Planktothrix tepida PCC 9214

Class: Protein biosynthesis. Proteins placed by automatic annotation (unreviewed entries).

Other members. Genes: efp (PL9214500387, A0A1J1LMH2)
